Path2Models BMID000000141580: Glycerophospholipid metabolism
Organism: Debaryomyces hansenii (strain ATCC 36239 / CBS 767 / JCM 1990 / NBRC 0083 / IGC 2968)
45 reactions and 35 genes.
The model assigns no subsystems; reactions are grouped by the KEGG pathway of their KEGG reaction, so a group may be only a fragment of its pathway. Arrows are two-way because the pipeline did not curate directions.

1. CDP-diacylglycerol:L-serine 3-phosphatidyltransferase, EC 2.7.8.8
   H(+) + CMP + 3-sn-phosphatidyl-L-serine <-> a CDP-diacylglycerol + L-serine  (intracellular)
   Genes: CHO1 [DEHA2B15686g]

2. CDP-diacylglycerol:myo-inositol 3-phosphatidyltransferase, EC 2.7.8.11
   H(+) + CMP + a 1-phosphatidyl-1D-myo-inositol <-> myo-inositol + a CDP-diacylglycerol  (intracellular)
   Genes: DEHA2C08646g

3. CTP:phosphatidate cytidyltransferase, EC 2.7.7.41
   H(+) + diphosphate(3-) + a CDP-diacylglycerol <-> H(+) + a 1,2-diacylglycerol-3-phosphate + CTP(3-)  (intracellular)
   Genes: CDS1 [DEHA2E22462g]

4. 1,2-diacyl-sn-glycerol 3-phosphate phosphohydrolase, EC 3.1.3.4, 3.1.3.81
   1,2-diacyl-sn-glycerol + phosphate <-> a 1,2-diacylglycerol-3-phosphate + H2O  (intracellular)
   Genes: SMP2 [DEHA2D04268g] or DEHA2D18436g

5. acyl-CoA:1-acyl-sn-glycerol-3-phosphate 2-O-acyltransferase, EC 2.3.1.51
   a 1,2-diacylglycerol-3-phosphate + CoA <-> 1-acyl-sn-glycerol 3-phosphate + acyl-CoA  (intracellular)
   Genes: DEHA2E05390g or LPT1 [DEHA2F23364g] or SLC1 [DEHA2G01496g]

6. acyl-CoA:sn-glycerol-3-phosphate 1-O-acyltransferase, EC 2.3.1.15
   CoA + 1-acyl-sn-glycerol 3-phosphate <-> acyl-CoA + sn-glycerol 3-phosphate(2-)  (intracellular)
   Genes: SCT1 [DEHA2A08624g] or SCT2 [DEHA2E07040g]

7. Acyl-CoA:glycerone-phosphate O-acyltransferase, EC 2.3.1.42
   CoA + 1-acylglycerone 3-phosphate <-> acyl-CoA + glycerone phosphate  (intracellular)
   Genes: SCT1 [DEHA2A08624g] or SCT2 [DEHA2E07040g]

8. Acyl-CoA:1-acyl-sn-glycero-3-phosphocholine O-acyltransferase, EC 2.3.1.23, 2.3.1.51
   a 1,2-diacyl-sn-glycero-3-phosphocholine + CoA <-> acyl-CoA + 1-acylglycerophosphocholine  (intracellular)
   Genes: LPT1 [DEHA2F23364g]

9. Phosphatidylcholine 2-acylhydrolase, EC 3.1.1.4
   H(+) + fatty acid anion + 1-acylglycerophosphocholine <-> H(+) + a 1,2-diacyl-sn-glycero-3-phosphocholine + H2O  (intracellular)
   Genes: DEHA2E05390g

10. Phosphatidylcholine phosphatidohydrolase, EC 3.1.4.4
   H(+) + a 1,2-diacylglycerol-3-phosphate + choline <-> a 1,2-diacyl-sn-glycero-3-phosphocholine + H2O  (intracellular)
   Genes: PLD1 [DEHA2C02926g]

11. S-Adenosyl-L-methionine:phosphatidyl-N-dimethylethanolamine N-methyltransferase, EC 2.1.1.16, 2.1.1.71
   H(+) + a 1,2-diacyl-sn-glycero-3-phosphocholine + S-adenosyl-L-homocysteine <-> S-adenosyl-L-methionine + phosphatidyl-N,N-dimethylethanolamine  (intracellular)
   Genes: OPI3 [DEHA2F17358g]

12. S-Adenosyl-L-methionine:phosphatidyl-N-methylethanolamine N-methyltransferase, EC 2.1.1.16, 2.1.1.71
   H(+) + S-adenosyl-L-homocysteine + phosphatidyl-N,N-dimethylethanolamine <-> S-adenosyl-L-methionine + phosphatidyl-N-methylethanolamine  (intracellular)
   Genes: OPI3 [DEHA2F17358g]

13. S-Adenosyl-L-methionine:phosphatidylethanolamine N-methyltransferase, EC 2.1.1.17
   H(+) + S-adenosyl-L-homocysteine + phosphatidyl-N-methylethanolamine <-> S-adenosyl-L-methionine + sn-glycero-3-phosphoethanolamine zwitterion  (intracellular)
   Genes: CHO2 [DEHA2A12936g]

14. S-adenosyl-L-methionine:1,2-diacyl-sn-glycerol 3-amino-3-carboxypropyltransferase
   H(+) + a diacylglycerolhomoserine + 5'-S-methyl-5'-thioadenosine <-> S-adenosyl-L-methionine + 1,2-diacyl-sn-glycerol  (intracellular)
   Genes: BTA1 [DEHA2F24508g]

15. CDPethanolamine:1,2-diacylglycerol ethanolaminephosphotransferase, EC 2.7.8.1
   H(+) + CMP + sn-glycero-3-phosphoethanolamine zwitterion <-> CDP-ethanolamine(1-) + 1,2-diacyl-sn-glycerol  (intracellular)
   Genes: DEHA2B06204g

16. CTP:1,2-diacyl-sn-glycerol 3-phosphotransferase, EC 2.7.1.174
   H(+) + a 1,2-diacylglycerol-3-phosphate + CDP <-> 1,2-diacyl-sn-glycerol + CTP(3-)  (intracellular)
   Genes: DEHA2D18436g or SMP2 [DEHA2D04268g]

17. ATP:1,2-diacylglycerol 3-phosphotransferase, EC 2.7.1.107
   H(+) + a 1,2-diacylglycerol-3-phosphate + ADP <-> ATP + 1,2-diacyl-sn-glycerol  (intracellular)
   Genes: SMP2 [DEHA2D04268g] or DEHA2D18436g

18. CTP:choline-phosphate cytidylyltransferase, EC 2.7.7.15
   H(+) + choline phosphate + CTP(3-) <-> H(+) + diphosphate(3-) + CDP-choline(1-)  (intracellular)
   Genes: PCT1 [DEHA2G21560g]

19. CTP:ethanolamine-phosphate cytidylyltransferase, EC 2.7.7.14
   H(+) + diphosphate(3-) + CDP-ethanolamine(1-) <-> H(+) + phosphoethanolamine + CTP(3-)  (intracellular)
   Genes: MUQ1 [DEHA2A07040g]

20. ATP:ethanolamine O-phosphotransferase, EC 2.7.1.82
   H(+) + phosphoethanolamine + ADP <-> ethanolamine + ATP  (intracellular)
   Genes: DEHA2F15862g

21. Phosphatidylethanolamine phosphatidohydrolase, EC 3.1.4.4
   H2O + sn-glycero-3-phosphoethanolamine zwitterion <-> a 1,2-diacylglycerol-3-phosphate + ethanolamine  (intracellular)
   Genes: PLD1 [DEHA2C02926g]

22. sn-Glycero-3-phosphoethanolamine glycerophosphohydrolase, EC 3.1.4.2, 3.1.4.46
   H2O + sn-glycero-3-phosphoethanolamine zwitterion <-> H(+) + ethanolamine + sn-glycerol 3-phosphate(2-)  (intracellular)
   Genes: DEHA2C04422g

23. L-1-phosphatidylethanolamine:L-serine phosphatidyltransferase, EC 2.7.8.29
   ethanolamine + 3-sn-phosphatidyl-L-serine <-> sn-glycero-3-phosphoethanolamine zwitterion + L-serine  (intracellular)
   Genes: PSD1 [DEHA2D08910g] or PSD2 [DEHA2G20218g]

24. Phosphatidylethanolamine 2-acylhydrolase, EC 3.1.1.4
   H2O + sn-glycero-3-phosphoethanolamine zwitterion <-> H(+) + fatty acid anion + 1-acyl-sn-glycero-3-phosphoethanolamine  (intracellular)
   Genes: DEHA2E05390g

25. 1-Acyl-sn-glycero-3-phosphoethanolamine aldehydohydrolase, EC 3.1.1.5
   H2O + 1-acyl-sn-glycero-3-phosphoethanolamine <-> H(+) + sn-glycero-3-phosphoethanolamine zwitterion + fatty acid anion  (intracellular)
   Genes: DEHA2E04400g or PLB3 [DEHA2E04774g] or PLB5 [DEHA2F04092g] or PLB4.5 [DEHA2G08470g]

26. L-2-Lysophosphatidylethanolamine aldehydohydrolase, EC 3.1.1.5
   H2O + 2-acyl-sn-glycero-3-phosphoethanolamine <-> sn-glycero-3-phosphoethanolamine zwitterion + fatty acid anion  (intracellular)
   Genes: DEHA2E04400g

27. R02744, EC 3.1.1.5
   H2O + 2-acylglycerophosphocholine <-> H(+) + L-alpha-glycerophosphocholine + fatty acid anion  (intracellular)
   Genes: DEHA2E04400g

28. 1-Acyl-sn-glycero-3-phosphocholine acylhydrolase, EC 3.1.1.4, 3.1.1.5
   H2O + 1-acylglycerophosphocholine <-> L-alpha-glycerophosphocholine + fatty acid anion  (intracellular)
   Genes: DEHA2E04400g or PLB3 [DEHA2E04774g] or PLB5 [DEHA2F04092g] or PLB4.5 [DEHA2G08470g]

29. cardiolipin acylhydrolase, EC 3.1.1.-
   H2O + a cardiolipin <-> H(+) + a monolysocardiolipin + fatty acid anion  (intracellular)
   Genes: DEHA2F22770g or DEHA2G05104g

30. R09037, EC 2.3.1.-
   CoA + a cardiolipin <-> a monolysocardiolipin + acyl-CoA  (intracellular)
   Genes: TAZ1 [DEHA2B02024g]

31. Acyl-CoA:1-acyl-sn-glycero-3-phosphoethanolamine O-acyltransferase, EC 2.3.1.23, 2.3.1.51
   CoA + sn-glycero-3-phosphoethanolamine zwitterion <-> acyl-CoA + 1-acyl-sn-glycero-3-phosphoethanolamine  (intracellular)
   Genes: LPT1 [DEHA2F23364g]

32. acyl-CoA:1-acyl-sn-glycero-3-phosphoinositol O-acyltransferase, EC 2.3.1.-, 2.3.1.51
   CoA + a 1-phosphatidyl-1D-myo-inositol <-> acyl-CoA + 1-acylglycerophosphoinositol  (intracellular)
   Genes: LPT1 [DEHA2F23364g]

33. acyl-CoA:1-acyl-sn-glycero-3-phosphoglycerol O-acyltransferase, EC 2.3.1.-, 2.3.1.51
   CoA + sn-glycerol 3-phosphate(2-) <-> acyl-CoA + 1-acyl-sn-glycero-3-phosphoglycerol  (intracellular)
   Genes: LPT1 [DEHA2F23364g]

34. acyl-CoA:1-acyl-sn-glycero-3-phosphoserine O-acyltransferase, EC 2.3.1.-, 2.3.1.51
   CoA + 3-sn-phosphatidyl-L-serine <-> 1-acyl-sn-glycero-3-phosphoserine + acyl-CoA  (intracellular)
   Genes: LPT1 [DEHA2F23364g]

35. sn-Glycero-3-phosphocholine glycerophosphohydrolase, EC 3.1.4.2, 3.1.4.46
   H2O + L-alpha-glycerophosphocholine <-> H(+) + sn-glycerol 3-phosphate(2-) + choline  (intracellular)
   Genes: DEHA2C04422g

36. ATP:choline phosphotransferase, EC 2.7.1.32
   H(+) + choline phosphate + ADP <-> ATP + choline  (intracellular)
   Genes: DEHA2D11836g

37. Phosphocholine phosphohydrolase, EC 2.7.7.15, 3.1.3.75
   H2O + choline phosphate <-> phosphate + choline  (intracellular)
   Genes: DEHA2D11836g

38. sn-Glycerol-3-phosphate:NAD+ 2-oxidoreductase, EC 1.1.1.261, 1.1.1.8, 1.1.1.94
   H(+) + NADH(2-) + glycerone phosphate <-> sn-glycerol 3-phosphate(2-) + NAD(+)  (intracellular)
   Genes: GPD2 [DEHA2E08140g] or GPD1 [DEHA2F09372g]

39. sn-Glycerol-3-phosphate:(acceptor) 2-oxidoreductase, EC 1.1.5.3, 1.1.99.5
   H(+) + sn-glycerol 3-phosphate(2-) + FAD <-> H(+) + FADH2 + glycerone phosphate  (intracellular)
   Genes: GUT2 [DEHA2E08624g]

40. CDP-diacylglycerol:sn-glycerol-3-phosphate 3-phosphatidyltransferase, EC 2.7.8.5
   H(+) + CMP + 3-(3-sn-phosphatidyl)-sn-glycerol 1-phosphate <-> a CDP-diacylglycerol + sn-glycerol 3-phosphate(2-)  (intracellular)
   Genes: PEL1 [DEHA2G11088g]

41. CDP-diacylglycerol:phosphatidylglycerol 3-phosphatidyltransferase, EC 2.7.8.-, 2.7.8.5
   H(+) + CMP + a cardiolipin <-> a CDP-diacylglycerol + sn-glycerol 3-phosphate(2-)  (intracellular)
   Genes: DEHA2A13376g

42. R07390, EC 2.7.8.-
   alditol + a cardiolipin <-> 2 sn-glycerol 3-phosphate(2-)  (intracellular)
   Genes: DEHA2A13376g

43. Phsophatidyl-L-serine carboxy-lyase, EC 4.1.1.65
   H(+) + 3-sn-phosphatidyl-L-serine <-> CO(2) + sn-glycero-3-phosphoethanolamine zwitterion  (intracellular)
   Genes: PSD1 [DEHA2D08910g] or PSD2 [DEHA2G20218g]

44. S-adenosylmethionine:diacylglycerylhomoserine N-methyltransferase (diacylglyceryl-N,N,N-trimethylhomoserine-forming)
   3 H(+) + a diacylglyceryl-N,N,N-trimethylhomoserine + 3 S-adenosyl-L-homocysteine <-> a diacylglycerolhomoserine + 3 S-adenosyl-L-methionine  (intracellular)
   Genes: BTA1 [DEHA2F24508g]

45. R02756, EC 1.1.1.101
   H(+) + 1-acylglycerone 3-phosphate + NADPH <-> 1-acyl-sn-glycerol 3-phosphate + NADP(+)  (intracellular)
   Genes: AYR1 [DEHA2F17886g]